Gut microbiome atlas model msp_0141: Tryptophan metabolism
Organism: Blautia massiliensis (metagenomic species pangenome msp_0141)
6 reactions.
The model file names no subsystems; reactions are grouped by the subsystem or pathway that their identifiers have in BiGG, VMH, KEGG or MetaCyc, so a group may be only a fragment of its pathway.

1. N-Formylanthranilate amidohydrolase (rxn00729), EC 3.5.1.9
   H2O + Formylanthranilate <=> Formate + H+ + Anthranilate  (cytosol)

2. N-Formyl-L-kynurenine amidohydrolase (rxn01437), EC 3.5.1.9
   H2O + N-Formylkynurenine <=> Formate + H+ + L-Kynurenine  (cytosol)

3. Aryl-formylamine amidohydrolase (rxn03362), EC 3.5.1.9
   H2O + 5-Hydroxy-N-formylkynurenine <=> Formate + H+ + 5-Hydroxykynurenine  (cytosol)

4. Indole-3-acetaldehyde:NAD+ oxidoreductase (rxn01937), EC 1.2.1.3
   H2O + NAD + Indoleacetaldehyde => NADH + 2 H+ + Indoleacetate  (cytosol)

5. Indole-3-acetamide amidohydrolase (rxn02222), EC 3.5.1.4
   H2O + Indole-3-acetamide => NH3 + Indoleacetate  (cytosol)

6. 5-Hydroxyindoleacetaldehyde:NAD+ oxidoreductase (rxn03354), EC 1.2.1.3
   H2O + NAD + 5-Hydroxyindoleacetaldehyde => NADH + 2 H+ + 5-Hydroxyindoleacetate  (cytosol)